# beta-Lactam resistance - Bacillus pumilus SAFR-032
KEGG pathway bpu01501
Organism: Bacillus pumilus SAFR-032 (Prokaryotes > Bacteria > Bacilli > Bacillus)
Genes are placed on KEGG's reference pathway by orthology. The organism may not use every step.
Class: Human Diseases > Drug resistance: antimicrobial

The beta-lactam antibiotics are the most widely used group of antibiotics, which exert their effect by interfering with the structural crosslinking of peptidoglycans in bacterial cell walls. Over the past decades, a rapid increase in the number of beta-lactam-resistant clinical isolates is observed. Bacterial resistance to beta-lactam antibiotics can be achieved by any of the following strategies: producing inactivating enzymes called beta-lactamases, altering the beta-lactam targets of penicillin-binding proteins (PBPs), reducing transport of beta-lactams into the periplasmic space via changes in porins, and using the mechanisms for exclusion of beta-lactams by way of efflux pumps. Resistance may result from intrinsic properties of organisms, through gene mutations, and through plasmid- and transposon-specified genes.

Interactions and regulation (reference wiring, genes placed by orthology):
- Key: -> activation, -| inhibition, => induced expression, =| repressed expression, --- binding, -+- dissociation, ..> indirect effect, -/- lost interaction, ... state change.
- BPUM_2340 [oxa] -| beta-Lactam antibiotics
- beta-Lactam antibiotics -| BPUM_1964 [mrcA]; BPUM_0957 [pbp2A]; BPUM_2353 [abcA]
- beta-Lactam antibiotics -> BPUM_1070 [oppA] group (BPUM_1070 [oppA], BPUM_1071 [oppB], BPUM_1072 [oppC], BPUM_1073 [oppD], BPUM_1074 [oppF]) (indirect effect)
- BPUM_1070 [oppA] group -> BPUM_0154 [nagZ] (indirect effect)

Genes:
- BPUM_0154: hypothetical protein [K01207; EC 3.2.1.52]
- BPUM_1070: peptide ABC transporter substrate-binding protein [K15580]
- BPUM_1071: peptide ABC transporter permease [K15581]
- BPUM_1072: peptide ABC transporter permease [K15582]
- BPUM_1073: peptide ABC transporter ATP-binding protein [K15583]
- BPUM_1074: peptide ABC transporter ATP-binding protein [K10823]
- BPUM_2353: multidrug ABC transporter permease [K18104; EC 7.6.2.2]
- BPUM_1964: peptidase [K05366; EC 2.4.99.28, 3.4.16.4]
- BPUM_0957: penicillin-binding protein [K12555; EC 2.4.99.28, 3.4.16.4]
- BPUM_2340: class D beta-lactamase [K17838; EC 3.5.2.6]
